Lysine biosynthesis in Eggerthella guodeyinii
Subsystem of 2690837.3 (emmamglass/ProbioticsAndWomensHealth), a genome-scale metabolic model of Eggerthella guodeyinii. It holds 12 reactions and 23 genes.
The model file names no subsystems; reactions are grouped by the subsystem or pathway that their identifiers have in BiGG, VMH, KEGG or MetaCyc, so a group may be only a fragment of its pathway.
Gene identifiers with a prefix, such as mas:Mahau_2250, appear to be sequence matches in KEGG and can belong to other species.

- L-2-Aminoadipate + 2-Oxoglutarate <=> 2-Oxoadipate + L-Glutamate in the cytosol. 2-Aminoadipic Aminotransferase (EC 2.6.1.39), encoded by mas:Mahau_2250 or kbs:EPA93_25850 or gpa:GPA_11850 or blin:BLSMQ_0698 or cad:Curi_c14420 or sti:Sthe_2225 or cthd:CDO33_18285.
- 2-Oxoglutarate + N-Succinyl-L-2,6-diaminopimelate <=> N-Succinyl-L-2-amino-6-oxopimelate + L-Glutamate in the cytosol. N-Succinyl-L-2,6-Diaminoheptanedioate:2-Oxoglutarate Amino-Transferase (EC 2.6.1.17), encoded by ele:Elen_2341.
- H2O + Succinyl-CoA + tetrahydrodipicolinate <=> N-Succinyl-L-2-amino-6-oxopimelate + CoA in the cytosol. Succinyl-Coa:2,3,4,5-Tetrahydropyridine-2,6-Dicarboxylate N-Succinyltransferase (EC 2.3.1.117), no gene assigned.
- N-Succinyl-L-2,6-diaminopimelate + H2O <=> LL-2,6-Diaminopimelate + Succinate in the cytosol. N-Succinyl-LL-2,6-diaminoheptanedioate amidohydrolase (EC 3.5.1.18), encoded by dbr:Deba_0572 or abf:AMK58_12275 or ppar:A8F97_12045 or pws:A7983_01480 or eyy:EGYY_01560.
- 2-Oxoglutarate + LL-2,6-Diaminopimelate => tetrahydrodipicolinate + H2O + L-Glutamate + H+ in the cytosol. Ll-Dap Aminotransferase (EC 2.6.1.83), encoded by gpa:GPA_02110.
- NAD + tetrahydrodipicolinate <=> Dihydrodipicolinate + NADH + H+ in the cytosol. (S)-2,3,4,5-tetrahydropyridine-2,6-dicarboxylate:NAD(P)+ oxidoreductase (EC 1.3.1.26), encoded by ele:Elen_0454 or ele:Elen_1627.
- NADP + tetrahydrodipicolinate <=> NADPH + H+ + Dihydrodipicolinate in the cytosol. (S)-2,3,4,5-tetrahydropyridine-2,6-dicarboxylate:NAD(P)+ oxidoreductase (EC 1.3.1.26), encoded by ele:Elen_0454 or ele:Elen_1627.
- LL-2,6-Diaminopimelate <=> meso-2,6-Diaminopimelate in the cytosol. DAPE (EC 5.1.1.7), encoded by aeq:AEQU_1054.
- meso-2,6-Diaminopimelate + UDP-N-acetylmuramoyl-L-alanyl-D-glutamate + ATP => UDP-N-acetylmuramoyl-L-alanyl-D-gamma-glutamyl-meso-2-6-diaminopimelate + ADP + Phosphate + H+ in the cytosol. Udp-N-Acetylmuramoyl-L-Alanyl-D-Glutamate:(L)-Meso-2,6-Diaminoheptanedioate Gamma-Ligase (Adp-Forming) (EC 6.3.2.13), encoded by ele:Elen_2100.
- ATP + Ala-Ala + UDP-N-acetylmuramoyl-L-alanyl-D-gamma-glutamyl-meso-2-6-diaminopimelate <=> ADP + Phosphate + H+ + UDP-N-acetylmuramoyl-L-alanyl-D-glutamyl-6-carboxy-L-lysyl-D-alanyl- D-alanine in the cytosol. UDP-N-acetylmuramoyl-L-alanyl-D-glutamyl-meso-2,6-diaminopimeloyl-D-alanyl-D-alanine synthetase (EC 6.3.2.10, 6.3.2.15), encoded by halk:CUU95_12670 or net:Neut_0908 or ele:Elen_2099.
- H2O + NADP + meso-2,6-Diaminopimelate <=> L-2-Amino-6-oxopimelate + NADPH + NH3 + H+ in the cytosol. meso-2,6-diaminoheptanedioate:NADP+ oxidoreductase (deaminating) (EC 1.4.1.16), encoded by ele:Elen_0753.
- H+ + meso-2,6-Diaminopimelate => L-Lysine + CO2 in the cytosol. DAP-decarboxylase (EC 4.1.1.20), encoded by ele:Elen_0279.

Genes: ele:Elen_2100, mas:Mahau_2250, kbs:EPA93_25850, gpa:GPA_11850, blin:BLSMQ_0698, cad:Curi_c14420, sti:Sthe_2225, cthd:CDO33_18285, dbr:Deba_0572, abf:AMK58_12275, ppar:A8F97_12045, pws:A7983_01480, eyy:EGYY_01560, ele:Elen_2341, halk:CUU95_12670, net:Neut_0908, ele:Elen_2099, gpa:GPA_02110, ele:Elen_0753, ele:Elen_0454, ele:Elen_1627, aeq:AEQU_1054, ele:Elen_0279